Ergothioneine biosynthesis in Rhodococcus maanshanensis

Class: Amino-acid biosynthesis. Proteins placed by automatic annotation (unreviewed entries).

Member: glutamate--cysteine ligase (EC 6.3.2.2). Genes: egtA (SAMN05444583_10636, A0A1H7MJ48)
  L-cysteine + L-glutamate + ATP = gamma-L-glutamyl-L-cysteine + ADP + phosphate + H(+) [RHEA:13285]
Member: L-histidine N(alpha)-methyltransferase (EC 2.1.1.44). Genes: egtD (SAMN05444583_10639, A0A1H7MKZ5)
  L-histidine + 3 S-adenosyl-L-methionine = hercynine + 3 S-adenosyl-L-homocysteine + 3 H(+) [RHEA:38471]
Member: gamma-glutamyl hercynylcysteine S-oxide synthase (EC 1.14.99.50). Genes: egtB (SAMN05444583_10637, A0A1H7MKL6)
  gamma-L-glutamyl-L-cysteine + hercynine + O2 = gamma-L-glutamyl-hercynylcysteine S-oxide + H2O [RHEA:42672]
Member: gamma-glutamyl hercynylcysteine S-oxide hydrolase (EC 3.5.1.118). Genes: egtC (SAMN05444583_10638, A0A1H7MIX9)
  gamma-L-glutamyl-hercynylcysteine S-oxide + H2O = S-(hercyn-2-yl)-L-cysteine S-oxide + L-glutamate [RHEA:42684]
Member: hercynylcysteine S-oxide lyase (EC 4.4.1.36). Genes: egtE (SAMN05444583_10635, A0A1H7MKN9)
  S-(hercyn-2-yl)-L-cysteine S-oxide + AH2 + H(+) = ergothioneine + pyruvate + A + NH4(+) [RHEA:42688]
